Predicted complex ISLR-SSTR5-USP3-ZRANB3
Organism: Homo sapiens
Complex Portal accession: CPX-15002

Components:
1. ISLR (Immunoglobulin superfamily containing leucine-rich repeat protein, UniProt O14498)
2. SSTR5 (Somatostatin receptor type 5, UniProt P35346)
3. ZRANB3 (DNA annealing helicase and endonuclease ZRANB3, UniProt Q5FWF4)
4. USP3 (Ubiquitin carboxyl-terminal hydrolase 3, UniProt Q9Y6I4)

hu.MAP: huMAP3_13656.1
Evidence: machine learning method evidence used in automatic assertion (ECO:0008004)